EMBL GEMs Jiangella gansuensis DSM 44835: Cell Envelope Biosynthesis
Organism: Jiangella gansuensis DSM 44835
104 reactions and 48 genes.
The model file names no subsystems; reactions are grouped by the subsystem or pathway that their identifiers have in BiGG, VMH, KEGG or MetaCyc, so a group may be only a fragment of its pathway.

- Acetoacetyl-ACP + H+ + NADPH <-> (3R)-3-Hydroxyacyl-[acyl-carrier protein] + NADP+ in the cytosol. 3-oxoacyl-[acyl-carrier-protein] reductase (n-C4:0) (EC 1.1.1.100), encoded by WP_026874736.1 or WP_026875519.1 or WP_026876663.1 or WP_026877741.1 or WP_051426143.1 or WP_051426332.1 or WP_051426368.1.
- (3R)-3-Hydroxyacyl-[acyl-carrier protein] -> But-2-enoyl-[acyl-carrier protein] + H2O in the cytosol. 3-hydroxyacyl-[acyl-carrier-protein] dehydratase (n-C4:0) (EC 4.2.1.58), encoded by WP_051426480.1.
- But-2-enoyl-[acyl-carrier protein] + H+ + NADPH -> Butyryl-ACP (n-C4:0ACP) + NADP+ in the cytosol. Enoyl-[acyl-carrier-protein] reductase (NADPH) (n-C4:0) (EC 2.3.1.86), no gene assigned.
- Butyryl-ACP (n-C4:0ACP) + H+ + Malonyl-[acyl-carrier protein] -> 3-Oxohexanoyl-[acyl-carrier protein] + Acyl carrier protein + CO2 in the cytosol. 3-oxoacyl-[acyl-carrier-protein] synthase (n-C6:0) (EC 2.3.1.86), encoded by WP_026876835.1 or WP_026876846.1 or WP_026877743.1 or WP_051426479.1.
- 3-Oxohexanoyl-[acyl-carrier protein] + H+ + NADPH <-> (R)-3-Hydroxyhexanoyl-[acyl-carrier protein] + NADP+ in the cytosol. 3-oxoacyl-[acyl-carrier-protein] reductase (n-C6:0) (EC 2.3.1.86), encoded by WP_026874736.1 or WP_026875519.1 or WP_026876663.1 or WP_026877741.1 or WP_051426143.1 or WP_051426332.1 or WP_051426368.1.
- (R)-3-Hydroxyhexanoyl-[acyl-carrier protein] -> H2O + Trans-Hex-2-enoyl-[acyl-carrier protein] in the cytosol. 3-hydroxyacyl-[acyl-carrier-protein] dehydratase (n-C6:0) (EC 4.2.1.59), encoded by WP_051426480.1.
- H+ + NADPH + Trans-Hex-2-enoyl-[acyl-carrier protein] -> Hexanoyl-ACP (n-C6:0ACP) + NADP+ in the cytosol. Enoyl-[acyl-carrier-protein] reductase (NADPH) (n-C6:0) (EC 2.3.1.86), no gene assigned.
- H+ + Hexanoyl-ACP (n-C6:0ACP) + Malonyl-[acyl-carrier protein] -> 3-Oxooctanoyl-[acyl-carrier protein] + Acyl carrier protein + CO2 in the cytosol. 3-oxoacyl-[acyl-carrier-protein] synthase (n-C8:0) (EC 2.3.1.86), encoded by WP_026876835.1 or WP_026876846.1 or WP_026877743.1 or WP_051426479.1.
- 3-Oxooctanoyl-[acyl-carrier protein] + H+ + NADPH <-> (R)-3-Hydroxyoctanoyl-[acyl-carrier protein] + NADP+ in the cytosol. 3-oxoacyl-[acyl-carrier-protein] reductase (n-C8:0) (EC 2.3.1.86), encoded by WP_026874736.1 or WP_026875519.1 or WP_026876663.1 or WP_026877741.1 or WP_051426143.1 or WP_051426332.1 or WP_051426368.1.
- (R)-3-Hydroxyoctanoyl-[acyl-carrier protein] -> H2O + Trans-Oct-2-enoyl-[acyl-carrier protein] in the cytosol. 3-hydroxyacyl-[acyl-carrier-protein] dehydratase (n-C8:0) (EC 4.2.1.59), encoded by WP_051426480.1.
- H+ + NADPH + Trans-Oct-2-enoyl-[acyl-carrier protein] -> NADP+ + Octanoyl-ACP (n-C8:0ACP) in the cytosol. Enoyl-[acyl-carrier-protein] reductase (NADPH) (n-C8:0) (EC 2.3.1.86), no gene assigned.
- H+ + Malonyl-[acyl-carrier protein] + Octanoyl-ACP (n-C8:0ACP) -> 3-Oxodecanoyl-[acyl-carrier protein] + Acyl carrier protein + CO2 in the cytosol. 3-oxoacyl-[acyl-carrier-protein] synthase (n-C10:0) (EC 2.3.1.86), encoded by WP_026876835.1 or WP_026876846.1 or WP_026877743.1 or WP_051426479.1.
- 3-Oxodecanoyl-[acyl-carrier protein] + H+ + NADPH <-> (R)-3-Hydroxydecanoyl-[acyl-carrier protein] + NADP+ in the cytosol. 3-oxoacyl-[acyl-carrier-protein] reductase (n-C10:0) (EC 2.3.1.86), encoded by WP_026874736.1 or WP_026875519.1 or WP_026876663.1 or WP_026877741.1 or WP_051426143.1 or WP_051426332.1 or WP_051426368.1.
- (R)-3-Hydroxydecanoyl-[acyl-carrier protein] -> H2O + Trans-Dec-2-enoyl-[acyl-carrier protein] in the cytosol. 3-hydroxyacyl-[acyl-carrier-protein] dehydratase (n-C10:0) (EC 4.2.1.59), encoded by WP_051426480.1.
- Trans-Dec-2-enoyl-[acyl-carrier protein] <-> Cis-dec-3-enoyl-[acyl-carrier protein] (n-C10:1) in the cytosol. Trans-2-decenoyl-ACP isomerase, no gene assigned.
- Cis-dec-3-enoyl-[acyl-carrier protein] (n-C10:1) + H+ + Malonyl-[acyl-carrier protein] -> 3-oxo-cis-dodec-5-enoyl-[acyl-carrier protein] + Acyl carrier protein + CO2 in the cytosol. 3-oxoacyl-[acyl-carrier-protein] synthase (n-C12:1) (EC 2.3.1.41), encoded by WP_026876835.1 or WP_026876846.1 or WP_051426479.1.
- 3-oxo-cis-dodec-5-enoyl-[acyl-carrier protein] + H+ + NADPH -> (R)-3-hydroxy-cis-dodec-5-enoyl-[acyl-carrier protein] + NADP+ in the cytosol. 3-oxoacyl-[acyl-carrier-protein] reductase (n-C12:1) (EC 1.1.1.100), encoded by WP_026874736.1 or WP_026875519.1 or WP_026876663.1 or WP_026877741.1 or WP_051426143.1 or WP_051426332.1 or WP_051426368.1.
- (R)-3-hydroxy-cis-dodec-5-enoyl-[acyl-carrier protein] -> H2O + Trans-3-cis-5-dodecenoyl-[acyl-carrier protein] in the cytosol. 3-hydroxyacyl-[acyl-carrier-protein] dehydratase (n-C12:1) (EC 4.2.1.61), encoded by WP_051426480.1.
- H+ + NADH + Trans-3-cis-5-dodecenoyl-[acyl-carrier protein] -> Cis-dodec-5-enoyl-[acyl-carrier protein] (n-C12:1) + NAD+ in the cytosol. Enoyl-[acyl-carrier-protein] reductase (NADH) (n-C12:1) (EC 1.3.1.9), no gene assigned.
- Cis-dodec-5-enoyl-[acyl-carrier protein] (n-C12:1) + H+ + Malonyl-[acyl-carrier protein] -> 3-oxo-cis-myristol-7-eoyl-[acyl-carrier protein] + Acyl carrier protein + CO2 in the cytosol. 3-oxoacyl-[acyl-carrier-protein] synthase (n-C14:1) (EC 2.3.1.41), encoded by WP_026876835.1 or WP_026876846.1 or WP_051426479.1.
- 3-oxo-cis-myristol-7-eoyl-[acyl-carrier protein] + H+ + NADPH -> (R)-3-hydroxy-cis-myristol-7-eoyl-[acyl-carrier protein] + NADP+ in the cytosol. 3-oxoacyl-[acyl-carrier-protein] reductase (n-C14:1) (EC 1.1.1.100), encoded by WP_026874736.1 or WP_026875519.1 or WP_026876663.1 or WP_026877741.1 or WP_051426143.1 or WP_051426332.1 or WP_051426368.1.
- (R)-3-hydroxy-cis-myristol-7-eoyl-[acyl-carrier protein] -> H2O + Trans-3-cis-7-myristoleoyl-[acyl-carrier protein] in the cytosol. 3-hydroxyacyl-[acyl-carrier-protein] dehydratase (n-C14:1) (EC 4.2.1.61), encoded by WP_051426480.1.
- H+ + NADPH + Trans-3-cis-7-myristoleoyl-[acyl-carrier protein] -> NADP+ + Cis-tetradec-7-enoyl-[acyl-carrier protein] (n-C14:1) in the cytosol. Enoyl-[acyl-carrier-protein] reductase (NADPH) (n-C14:1) (EC 1.3.1.10), no gene assigned.
- H+ + Malonyl-[acyl-carrier protein] + Cis-tetradec-7-enoyl-[acyl-carrier protein] (n-C14:1) -> 3-oxo-cis-palm-9-eoyl-[acyl-carrier protein] + Acyl carrier protein + CO2 in the cytosol. 3-oxoacyl-[acyl-carrier-protein] synthase (n-C16:1) (EC 2.3.1.41), encoded by WP_026876835.1 or WP_026876846.1 or WP_051426479.1.
- 3-oxo-cis-palm-9-eoyl-[acyl-carrier protein] + H+ + NADPH -> (R)-3-hydroxy-cis-palm-9-eoyl-[acyl-carrier protein] + NADP+ in the cytosol. 3-oxoacyl-[acyl-carrier-protein] reductase (n-C16:1) (EC 1.1.1.100), encoded by WP_026874736.1 or WP_026875519.1 or WP_026876663.1 or WP_026877741.1 or WP_051426143.1 or WP_051426332.1 or WP_051426368.1.
- (R)-3-hydroxy-cis-palm-9-eoyl-[acyl-carrier protein] -> H2O + Trans-3-cis-9-palmitoleoyl-[acyl-carrier protein] in the cytosol. 3-hydroxyacyl-[acyl-carrier-protein] dehydratase (n-C16:1) (EC 4.2.1.61), encoded by WP_051426480.1.
- H+ + NADH + Trans-3-cis-9-palmitoleoyl-[acyl-carrier protein] -> Cis-hexadec-9-enoyl-[acyl-carrier protein] (n-C16:1) + NAD+ in the cytosol. Enoyl-[acyl-carrier-protein] reductase (NADH) (n-C16:1) (EC 1.3.1.9), no gene assigned.
- H+ + Cis-hexadec-9-enoyl-[acyl-carrier protein] (n-C16:1) + Malonyl-[acyl-carrier protein] -> 3-oxo-cis-vacc-11-enoyl-[acyl-carrier protein] + Acyl carrier protein + CO2 in the cytosol. 3-oxoacyl-[acyl-carrier-protein] synthase (n-C18:1) (EC 2.3.1.179), encoded by WP_026876835.1 or WP_026876846.1 or WP_026877743.1 or WP_051426479.1.
- 3-oxo-cis-vacc-11-enoyl-[acyl-carrier protein] + H+ + NADPH -> (R)-3-hydroxy-cis-vacc-11-enoyl-[acyl-carrier protein] + NADP+ in the cytosol. 3-oxoacyl-[acyl-carrier-protein] reductase (n-C18:1) (EC 1.1.1.100), encoded by WP_026874736.1 or WP_026875519.1 or WP_026876663.1 or WP_026877741.1 or WP_051426143.1 or WP_051426332.1 or WP_051426368.1.
- (R)-3-hydroxy-cis-vacc-11-enoyl-[acyl-carrier protein] -> H2O + Trans-3-cis-11-vacceoyl-[acyl-carrier protein] in the cytosol. 3-hydroxyacyl-[acyl-carrier-protein] dehydratase (n-C18:1) (EC 4.2.1.61), encoded by WP_051426480.1.
- H+ + NADH + Trans-3-cis-11-vacceoyl-[acyl-carrier protein] -> NAD+ + Cis-octadec-11-enoyl-[acyl-carrier protein] (n-C18:1) in the cytosol. Enoyl-[acyl-carrier-protein] reductase (NADH) (n-C18:1) (EC 1.3.1.9), no gene assigned.
- Acyl carrier protein + ATP + Tetradecanoate (n-C14:0) -> AMP + Myristoyl-ACP (n-C14:0ACP) + Diphosphate in the cytosol. Acyl-[acyl-carrier-protein] synthetase (n-C14:0) (EC 6.2.1.20), encoded by WP_084469455.1.
- H+ + Malonyl-[acyl-carrier protein] + Myristoyl-ACP (n-C14:0ACP) -> 3-Oxohexadecanoyl-[acyl-carrier protein] + Acyl carrier protein + CO2 in the cytosol. 3-oxoacyl-[acyl-carrier-protein] synthase (n-C16:0) (EC 2.3.1.86), encoded by WP_026876835.1 or WP_026876846.1 or WP_026877743.1 or WP_051426479.1.
- 3-Oxohexadecanoyl-[acyl-carrier protein] + H+ + NADPH <-> R-3-hydroxypalmitoyl-[acyl-carrier protein] + NADP+ in the cytosol. 3-oxoacyl-[acyl-carrier-protein] reductase (n-C16:0) (EC 2.3.1.86), encoded by WP_026874736.1 or WP_026875519.1 or WP_026876663.1 or WP_026877741.1 or WP_051426143.1 or WP_051426332.1 or WP_051426368.1.
- R-3-hydroxypalmitoyl-[acyl-carrier protein] -> H2O + Trans-Hexadec-2-enoyl-[acyl-carrier protein] in the cytosol. 3-hydroxyacyl-[acyl-carrier-protein] dehydratase (n-C16:0) (EC 4.2.1.59), encoded by WP_051426480.1.
- H+ + NADPH + Trans-Hexadec-2-enoyl-[acyl-carrier protein] -> NADP+ + Palmitoyl-ACP (n-C16:0ACP) in the cytosol. Enoyl-[acyl-carrier-protein] reductase (NADPH) (n-C16:0) (EC 1.3.1.10), no gene assigned.
- H+ + Malonyl-[acyl-carrier protein] + Palmitoyl-ACP (n-C16:0ACP) -> 3-Oxooctadecanoyl-[acyl-carrier protein] + Acyl carrier protein + CO2 in the cytosol. 3-oxoacyl-[acyl-carrier-protein] synthase (n-C18:0) (EC 2.3.1.41), encoded by WP_026876835.1 or WP_026876846.1 or WP_026877743.1 or WP_051426479.1.
- 3-Oxooctadecanoyl-[acyl-carrier protein] + H+ + NADPH <-> (R)-3-Hydroxyoctadecanoyl-[acyl-carrier protein] + NADP+ in the cytosol. 3-oxoacyl-[acyl-carrier-protein] reductase (n-C18:0) (EC 1.1.1.100), encoded by WP_026874736.1 or WP_026875519.1 or WP_026876663.1 or WP_026877741.1 or WP_051426143.1 or WP_051426332.1 or WP_051426368.1.
- (R)-3-Hydroxyoctadecanoyl-[acyl-carrier protein] -> H2O + Trans-octadec-2-enoyl-[acyl-carrier protein] in the cytosol. 3-hydroxyacyl-[acyl-carrier-protein] dehydratase (n-C18:0) (EC 4.2.1.61), encoded by WP_051426480.1.
- H+ + NADH + Trans-octadec-2-enoyl-[acyl-carrier protein] -> NAD+ + Octadecanoyl-ACP (n-C18:0ACP) in the cytosol. Enoyl-[acyl-carrier-protein] reductase (NADH) (n-C18:0) (EC 1.3.1.9), no gene assigned.
- Acyl carrier protein + ATP + Tetradecenoate (n-C14:1) -> AMP + Diphosphate + Cis-tetradec-7-enoyl-[acyl-carrier protein] (n-C14:1) in the cytosol. Acyl-[acyl-carrier-protein] synthetase  (n-C14:1) (EC 6.2.1.20), encoded by WP_084469455.1.
- H2O + Cis-tetradec-7-enoyl-[acyl-carrier protein] (n-C14:1) -> Acyl carrier protein + H+ + Tetradecenoate (n-C14:1) in the cytosol. Fatty-acyl-ACP hydrolase (EC 3.1.2.14), no gene assigned.
- Acyl carrier protein + ATP + Hexadecanoate (n-C16:0) -> AMP + Palmitoyl-ACP (n-C16:0ACP) + Diphosphate in the cytosol. Acyl-[acyl-carrier-protein] synthetase  (n-C16:0) (EC 6.2.1.20), encoded by WP_084469455.1.
- Acyl carrier protein + ATP + Hexadecenoate (n-C16:1) -> AMP + Cis-hexadec-9-enoyl-[acyl-carrier protein] (n-C16:1) + Diphosphate in the cytosol. Acyl-[acyl-carrier-protein] synthetase  (n-C16:1), encoded by WP_084469455.1.
- Acyl carrier protein + ATP + Octadecenoate (n-C18:1) -> AMP + Cis-octadec-11-enoyl-[acyl-carrier protein] (n-C18:1) + Diphosphate in the cytosol. Acyl-[acyl-carrier-protein] synthetase  (n-C18:1), encoded by WP_084469455.1.
- Acyl carrier protein + ATP + Octadecanoate (n-C18:0) -> AMP + Octadecanoyl-ACP (n-C18:0ACP) + Diphosphate in the cytosol. Acyl-[acyl-carrier-protein] synthetase  (n-C18:0) (EC 6.2.1.20), encoded by WP_084469455.1.
- Acyl carrier protein + ATP + Dodecanoate (n-C12:0) -> AMP + Dodecanoyl-ACP (n-C12:0ACP) + Diphosphate in the cytosol. Acyl-[acyl-carrier-protein] synthetase  (n-C12:0) (EC 6.2.1.), encoded by WP_084469455.1.
- Dodecanoyl-ACP (n-C12:0ACP) + H+ + Malonyl-[acyl-carrier protein] -> 3-Oxotetradecanoyl-[acyl-carrier protein] + Acyl carrier protein + CO2 in the cytosol. 3-oxoacyl-[acyl-carrier-protein] synthase (n-C14:0) (EC 2.3.1.86), encoded by WP_026876835.1 or WP_026876846.1 or WP_026877743.1 or WP_051426479.1.
- 3-Oxotetradecanoyl-[acyl-carrier protein] + H+ + NADPH <-> (R)-3-Hydroxytetradecanoyl-[acyl-carrier protein] + NADP+ in the cytosol. 3-oxoacyl-[acyl-carrier-protein] reductase (n-C14:0) (EC 2.3.1.86), encoded by WP_026874736.1 or WP_026875519.1 or WP_026876663.1 or WP_026877741.1 or WP_051426143.1 or WP_051426332.1 or WP_051426368.1.
- (R)-3-Hydroxytetradecanoyl-[acyl-carrier protein] -> H2O + Trans-Tetradec-2-enoyl-[acyl-carrier protein] in the cytosol. 3-hydroxyacyl-[acyl-carrier-protein] dehydratase (n-C14:0) (EC 4.2.1.59), encoded by WP_051426480.1.
- H+ + NADH + Trans-Tetradec-2-enoyl-[acyl-carrier protein] -> Myristoyl-ACP (n-C14:0ACP) + NAD+ in the cytosol. Enoyl-[acyl-carrier-protein] reductase (NADH) (n-C14:0) (EC 2.3.1.-), no gene assigned.
- Acyl carrier protein + ATP + Decanoate (n-C10:0) -> AMP + Decanoyl-ACP (n-C10:0ACP) + Diphosphate in the cytosol. Acyl-[acyl-carrier-protein] synthetase  (n-C10:0) (EC 6.2.1.20), encoded by WP_084469455.1.
- Decanoyl-ACP (n-C10:0ACP) + H+ + Malonyl-[acyl-carrier protein] -> 3-Oxododecanoyl-[acyl-carrier protein] + Acyl carrier protein + CO2 in the cytosol. 3-oxoacyl-[acyl-carrier-protein] synthase (n-C12:0) (EC 2.3.1.86), encoded by WP_026876835.1 or WP_026876846.1 or WP_026877743.1 or WP_051426479.1.
- 3-Oxododecanoyl-[acyl-carrier protein] + H+ + NADPH <-> (R)-3-Hydroxydodecanoyl-[acyl-carrier protein] + NADP+ in the cytosol. 3-oxoacyl-[acyl-carrier-protein] reductase (n-C12:0) (EC 2.3.1.86), encoded by WP_026874736.1 or WP_026875519.1 or WP_026876663.1 or WP_026877741.1 or WP_051426143.1 or WP_051426332.1 or WP_051426368.1.
- (R)-3-Hydroxydodecanoyl-[acyl-carrier protein] -> H2O + Trans-Dodec-2-enoyl-[acyl-carrier protein] in the cytosol. 3-hydroxyacyl-[acyl-carrier-protein] dehydratase (n-C12:0) (EC 4.2.1.59), encoded by WP_051426480.1.
- H+ + NADH + Trans-Dodec-2-enoyl-[acyl-carrier protein] -> Dodecanoyl-ACP (n-C12:0ACP) + NAD+ in the cytosol. Enoyl-[acyl-carrier-protein] reductase (NADH) (n-C12:0) (EC 2.3.1.-), no gene assigned.
- Acyl carrier protein + ATP + Octanoate (n-C8:0) -> AMP + Octanoyl-ACP (n-C8:0ACP) + Diphosphate in the cytosol. Acyl-[acyl-carrier-protein] synthetase  (n-C8:0) (EC 6.2.1.), encoded by WP_084469455.1.
- H2O + Octanoyl-ACP (n-C8:0ACP) -> Acyl carrier protein + H+ + Octanoate (n-C8:0) in the cytosol. Fatty-acyl-ACP hydrolase (EC 3.1.2.21), no gene assigned.
- 2 D-Alanine + ATP <-> ADP + D-Alanyl-D-alanine + H+ + Phosphate in the cytosol. D-alanine-D-alanine ligase (reversible) (EC 6.3.2.4), encoded by WP_026875830.1 or WP_035813001.1.
- D-Alanyl-D-alanine + ATP + UDP-N-acetylmuramoyl-L-alanyl-D-gamma-glutamyl-meso-2,6-diaminopimelate -> ADP + H+ + Phosphate + UDP-N-acetylmuramoyl-L-alanyl-D-glutamyl-meso-2,6-diaminopimeloyl-D-alanyl-D-alanine in the cytosol. UDP-N-acetylmuramoyl-L-alanyl-D-glutamyl-meso-2,6-diaminopimeloyl-D-alanyl-D-alanine synthetase (EC 6.3.2.10), encoded by WP_026875628.1.
- Undecaprenyl phosphate + UDP-N-acetylmuramoyl-L-alanyl-D-glutamyl-meso-2,6-diaminopimeloyl-D-alanyl-D-alanine -> Undecaprenyl-diphospho-N-acetylmuramoyl-L-alanyl-D-glutamyl-meso-2,6-diaminopimeloyl-D-alanyl-D-alanine + UMP in the cytosol. Phospho-N-acetylmuramoyl-pentapeptide-transferase (meso-2,6-diaminopimelate) (EC 2.7.8.13), encoded by WP_026875629.1.
- UDP-N-acetyl-D-glucosamine + Undecaprenyl-diphospho-N-acetylmuramoyl-L-alanyl-D-glutamyl-meso-2,6-diaminopimeloyl-D-alanyl-D-alanine -> H+ + Undecaprenyl-diphospho-N-acetylmuramoyl-(N-acetylglucosamine)-L-ala-D-glu-meso-2,6-diaminopimeloyl-D-ala-D-ala + UDP in the cytosol. UDP-N-acetylglucosamine-N-acetylmuramyl-(pentapeptide)pyrophosphoryl-undecaprenol N-acetylglucosamine transferase (EC 2.4.1.227), encoded by WP_026875632.1.
- Undecaprenyl-diphospho-N-acetylmuramoyl-(N-acetylglucosamine)-L-ala-D-glu-meso-2,6-diaminopimeloyl-D-ala-D-ala [cytosol] <-> Undecaprenyl-diphospho-N-acetylmuramoyl-(N-acetylglucosamine)-L-ala-D-glu-meso-2,6-diaminopimeloyl-D-ala-D-ala [extracellular space]. PBP substrate translocator, encoded by WP_084469636.1.
- ATP [cytosol] + CoA [cytosol] + Decanoate (n-C10:0) [periplasm] + H+ [periplasm] -> AMP [cytosol] + Decanoyl-CoA (n-C10:0CoA) [cytosol] + H+ [cytosol] + Diphosphate [cytosol]. Fatty-acid-CoA ligase (decanoate transport via vectoral Co-A coupling), encoded by WP_026874165.1 or WP_026877103.1.
- Decanoyl-CoA (n-C10:0CoA) + H2O -> CoA + Decanoate (n-C10:0) + H+ in the cytosol. Fatty-acid-CoA thioesterase (decanoate) (EC 3.1.2.2), no gene assigned.
- ATP [cytosol] + CoA [cytosol] + Dodecanoate (n-C12:0) [periplasm] + H+ [periplasm] -> AMP [cytosol] + Dodecanoyl-CoA (n-C12:0CoA) [cytosol] + H+ [cytosol] + Diphosphate [cytosol]. Fatty-acid-CoA ligase (dodecanoate transport via vectoral Co-A coupling), encoded by WP_026874165.1 or WP_026877103.1.
- Dodecanoyl-CoA (n-C12:0CoA) + H2O -> CoA + Dodecanoate (n-C12:0) + H+ in the cytosol. Fatty-acid-CoA thioesterase (dodecanoate) (EC 3.1.2.2), no gene assigned.
- ATP [cytosol] + CoA [cytosol] + H+ [periplasm] + Tetradecanoate (n-C14:0) [periplasm] -> AMP [cytosol] + H+ [cytosol] + Diphosphate [cytosol] + Tetradecanoyl-CoA (n-C14:0CoA) [cytosol]. Fatty-acid-CoA ligase (tetradecanoate transport via vectoral Co-A coupling), encoded by WP_026874165.1 or WP_026877103.1.
- H2O + Tetradecanoyl-CoA (n-C14:0CoA) -> CoA + H+ + Tetradecanoate (n-C14:0) in the cytosol. Fatty-acid-CoA thioesterase (tetradecanoate) (EC 3.1.2.2), encoded by WP_051426095.1.
- ATP [cytosol] + CoA [cytosol] + H+ [periplasm] + Tetradecenoate (n-C14:1) [periplasm] -> AMP [cytosol] + H+ [cytosol] + Diphosphate [cytosol] + Tetradecenoyl-CoA (n-C14:1CoA) [cytosol]. Fatty-acid-CoA ligase (tetradecenoate transport via vectoral Co-A coupling), encoded by WP_026874165.1 or WP_026877103.1.
- H2O + Tetradecenoyl-CoA (n-C14:1CoA) -> CoA + H+ + Tetradecenoate (n-C14:1) in the cytosol. Fatty-acid-CoA thioesterase (tetradecenoate), no gene assigned.
- ATP [cytosol] + CoA [cytosol] + H+ [periplasm] + Hexadecanoate (n-C16:0) [periplasm] -> AMP [cytosol] + H+ [cytosol] + Palmitoyl-CoA (n-C16:0CoA) [cytosol] + Diphosphate [cytosol]. Fatty-acid-CoA ligase (hexadecanoate transport via vectoral Co-A coupling), encoded by WP_026874165.1 or WP_026877103.1.
- H2O + Palmitoyl-CoA (n-C16:0CoA) -> CoA + H+ + Hexadecanoate (n-C16:0) in the cytosol. Fatty-acid-CoA thioesterase (hexadecanoate) (EC 3.1.2.22), encoded by WP_051426095.1.
- ATP [cytosol] + CoA [cytosol] + H+ [periplasm] + Hexadecenoate (n-C16:1) [periplasm] -> AMP [cytosol] + H+ [cytosol] + Hexadecenoyl-CoA (n-C16:1CoA) [cytosol] + Diphosphate [cytosol]. Fatty-acid-CoA ligase (hexadecenoate transport via vectoral Co-A coupling), encoded by WP_026874165.1 or WP_026877103.1.
- H2O + Hexadecenoyl-CoA (n-C16:1CoA) -> CoA + H+ + Hexadecenoate (n-C16:1) in the cytosol. Fatty-acid-CoA thioesterase (hexadecenoate), encoded by WP_051426095.1.
- ATP [cytosol] + CoA [cytosol] + H+ [periplasm] + Octadecanoate (n-C18:0) [periplasm] -> AMP [cytosol] + H+ [cytosol] + Diphosphate [cytosol] + Stearoyl-CoA (n-C18:0CoA) [cytosol]. Fatty-acid-CoA ligase (octadecanoate transport via vectoral Co-A coupling), encoded by WP_026874165.1 or WP_026877103.1.
- ATP [cytosol] + CoA [cytosol] + H+ [periplasm] + Octadecenoate (n-C18:1) [periplasm] -> AMP [cytosol] + H+ [cytosol] + Octadecenoyl-CoA (n-C18:1CoA) [cytosol] + Diphosphate [cytosol]. Fatty-acid-CoA ligase (octadecenoate transport via vectoral Co-A coupling), encoded by WP_026874165.1 or WP_026877103.1.
- ATP [cytosol] + CoA [cytosol] + H+ [periplasm] + Hexanoate (n-C6:0) [periplasm] -> AMP [cytosol] + H+ [cytosol] + Hexanoyl-CoA (n-C6:0CoA) [cytosol] + Diphosphate [cytosol]. Fatty-acid-CoA ligase (hexanoate transport via vectoral Co-A coupling), encoded by WP_026874165.1 or WP_026877103.1.
- ATP [cytosol] + CoA [cytosol] + H+ [periplasm] + Octanoate (n-C8:0) [periplasm] -> AMP [cytosol] + H+ [cytosol] + Octanoyl-CoA (n-C8:0CoA) [cytosol] + Diphosphate [cytosol]. Fatty-acid-CoA ligase (octanoate transport via vectoral Co-A coupling), encoded by WP_026874165.1 or WP_026877103.1.
- Acetyl-CoA + D-Glucosamine 1-phosphate -> N-Acetyl-D-glucosamine 1-phosphate + CoA + H+ in the cytosol. Glucosamine-1-phosphate N-acetyltransferase (EC 2.3.1.157), encoded by WP_026874854.1 or WP_051426247.1.
- N-Acetyl-D-glucosamine 1-phosphate + H+ + UTP -> Diphosphate + UDP-N-acetyl-D-glucosamine in the cytosol. UDP-N-acetylglucosamine diphosphorylase (EC 2.7.7.23), encoded by WP_026874854.1 or WP_051426247.1.
- Phosphoenolpyruvate + UDP-N-acetyl-D-glucosamine -> Phosphate + UDP-N-acetyl-3-O-(1-carboxyvinyl)-D-glucosamine in the cytosol. UDP-N-acetylglucosamine 1-carboxyvinyltransferase (EC 2.5.1.7), encoded by WP_026874208.1 or WP_026875222.1.
- H+ + NADPH + UDP-N-acetyl-3-O-(1-carboxyvinyl)-D-glucosamine -> NADP+ + UDP-N-acetylmuramate in the cytosol. UDP-N-acetylenolpyruvoylglucosamine reductase (EC 1.3.1.98), encoded by WP_026877523.1.
- L-Alanine + ATP + UDP-N-acetylmuramate -> ADP + H+ + Phosphate + UDP-N-acetylmuramoyl-L-alanine in the cytosol. UDP-N-acetylmuramoyl-L-alanine synthetase (EC 6.3.2.8), encoded by WP_026875633.1.
- ATP + D-Glutamate + UDP-N-acetylmuramoyl-L-alanine -> ADP + H+ + Phosphate + UDP-N-acetylmuramoyl-L-alanyl-D-glutamate in the cytosol. UDP-N-acetylmuramoyl-L-alanyl-D-glutamate synthetase (EC 6.3.2.9), encoded by WP_084470273.1.
- Meso-2,6-Diaminoheptanedioate + ATP + UDP-N-acetylmuramoyl-L-alanyl-D-glutamate -> ADP + H+ + Phosphate + UDP-N-acetylmuramoyl-L-alanyl-D-gamma-glutamyl-meso-2,6-diaminopimelate in the cytosol. UDP-N-acetylmuramoyl-L-alanyl-D-glutamyl-meso-2,6-diaminopimelate synthetase (EC 6.3.2.13), encoded by WP_051425942.1.
- CTP + D-Glucose 1-phosphate + H+ <-> Diphosphate + CDP-glucose in the cytosol. Alpha-D-glucose cytidylyltransferase (EC 2.7.7.33), encoded by WP_026874867.1.
- CDP-glucose -> H2O + CDP-4-dehydro-6-deoxy-D-glucose in the cytosol. CDP glucose 4 6 dehydratase (EC 4.2.1.45), no gene assigned.
- H+ + NADH + CDP-4-dehydro-6-deoxy-D-glucose -> H2O + NAD+ + CDP-4-dehydro-3-6-dideoxy-D-glucose in the cytosol. CDP 4 dehydro 6 deoxyglucose reductase, no gene assigned.
- H+ + NADH + CDP-4-dehydro-3-6-dideoxy-D-glucose -> NAD+ + CDP-abequose in the cytosol. CDP abequose synthase, no gene assigned.
- DTTP + D-Glucose 1-phosphate + H+ -> DTDPglucose + Diphosphate in the cytosol. Glucose-1-phosphate thymidylyltransferase (EC 2.7.7.24), encoded by WP_026874867.1 or WP_026876262.1.
- DTDPglucose -> DTDP-4-dehydro-6-deoxy-D-glucose + H2O in the cytosol. DTDPglucose 4,6-dehydratase (EC 4.2.1.46), encoded by WP_026876261.1 or WP_035812552.1 or WP_035812698.1 or WP_051426582.1.
- DTDP-4-dehydro-6-deoxy-D-glucose -> DTDP-4-dehydro-6-deoxy-L-mannose in the cytosol. DTDP-4-dehydrorhamnose 3,5-epimerase (EC 5.1.3.13), encoded by WP_035814302.1.
- DTDP-4-dehydro-6-deoxy-L-mannose + H+ + NADPH -> DTDP-L-rhamnose + NADP+ in the cytosol. DTDP-4-dehydrorhamnose reductase (EC 1.1.1.133), encoded by WP_026876264.1.
- D-Glucose 1-phosphate + H+ + UTP -> Diphosphate + UDPglucose in the cytosol. UTP-glucose-1-phosphate uridylyltransferase (irreversible) (EC 2.7.7.9), encoded by WP_051425728.1.
- H2O + 2 NAD+ + UDPglucose -> 3 H+ + 2 NADH + UDP-D-glucuronate in the cytosol. UDPglucose 6-dehydrogenase (EC 1.1.1.22), encoded by WP_026876258.1 or WP_035812550.1.
- D-Fructose 6-phosphate + L-Glutamine -> D-Glucosamine 6-phosphate + L-Glutamate in the cytosol. Glutamine-fructose-6-phosphate transaminase (EC 2.6.1.16), encoded by WP_026875956.1 or WP_026877448.1 or WP_026877571.1 or WP_026877717.1.
- D-Glucosamine 1-phosphate <-> D-Glucosamine 6-phosphate in the cytosol. Phosphoglucosamine mutase (EC 5.4.2.10), no gene assigned.
- D-Glutamate <-> L-Glutamate in the cytosol. Glutamate racemase (EC 5.1.1.3), encoded by WP_051426162.1.
- GDP + H+ + D-Mannose 1-phosphate -> GDP-D-mannose + Phosphate in the cytosol. Mannose-1-phosphate guanylyltransferase (GDP) (EC 2.7.7.22), encoded by WP_051426247.1.
- GDP-D-mannose + H2O -> GDP + H+ + D-Mannose in the cytosol. GDP-mannose mannosyl hydrolase, no gene assigned.
- H2O + 1D-myo-Inositol 1-phosphate -> Myo-Inositol + Phosphate in the cytosol. Myo-inositol 1-phosphatase (EC 3.1.3.25), encoded by WP_026875944.1.
- Acetyl-CoA + Undecaprenyl diphosphate galactose-rhamnose-mannose-abequose -> CoA + Undecaprenyl diphosphate galactose-rhamnose-mannose-abequose-acetyl in the cytosol. O-antigen Acetyl-Transferase, no gene assigned.
- H2O + Undecaprenyl diphosphate -> H+ + Phosphate + Undecaprenyl phosphate in the cytosol. Undecaprenyl-diphosphatase, encoded by WP_026876198.1.